EMBL GEMs Coprobacter secundus 177: Citric Acid Cycle
Organism: Coprobacter secundus 177
6 reactions and 7 genes.
The model file names no subsystems; reactions are grouped by the subsystem or pathway that their identifiers have in BiGG, VMH, KEGG or MetaCyc, so a group may be only a fragment of its pathway.

- Fumarate + H2O ⇌ L-Malate in the cytosol. Fumarase (EC 4.2.1.2), encoded by WP_044230653.1.
- L-Malate + Nicotinamide adenine dinucleotide ⇌ H+ + Nicotinamide adenine dinucleotide - reduced + Oxaloacetate in the cytosol. Malate dehydrogenase (EC 1.1.1.37), encoded by WP_021930800.1 or WP_044229515.1.
- Acetyl-CoA + H2O + Oxaloacetate → Citrate + Coenzyme A + H+ in the cytosol. Citrate synthase (EC 2.3.3.3), encoded by WP_021930216.1.
- Citrate ⇌ Isocitrate in the cytosol. Aconitase (EC 4.2.1.3), encoded by WP_044230821.1.
- Isocitrate + Nicotinamide adenine dinucleotide phosphate ⇌ 2-Oxoglutarate + CO2 + Nicotinamide adenine dinucleotide phosphate - reduced in the cytosol. Isocitrate dehydrogenase (NADP) (EC 1.1.1.42), encoded by WP_044230787.1.
- 2-Oxoglutarate + H+ → CO2 + Succinic semialdehyde in the cytosol. 2 oxoglutarate decarboxylase (EC 4.1.1.71), encoded by WP_044225446.1.